Vesicle trafficking > endocytic trafficking > ESCRT-mediated sorting > ESCRT-I complex > component VPS23
Secale cereale, MapMan bin assignment (PLAZA 5.0)

Identifier: 22.4.1.1.1
Parent bin: Vesicle trafficking > endocytic trafficking > ESCRT-mediated sorting > ESCRT-I complex

Genes assigned to this bin (1):
- GWHGASIY027896
